Lipoate biosynthesis in Zhongshania aliphaticivorans SM-2

Genome GCF_001586255.1 (Gammaproteobacteria); 2 of 3 orthologous groups present.

- LipA, Lipoate synthase (COG0320; EC 2.8.1.8): AZF00_RS02550 (WP_008248156.1, 329 aa)
  [[Fe-S] cluster scaffold protein carrying a second [4Fe-4S](2+) cluster] + N(6)-octanoyl-L-lysyl-[protein] + 2 oxidized [2Fe-2S]-[ferredoxin] + 2 S-adenosyl-L-methionine + 4 H(+) = [[Fe-S] cluster scaffold protein] + N(6)-[(R)-dihydrolipoyl]-L-lysyl-[protein] + 4 Fe(3+) + 2 hydrogen sulfide + 2 5'-deoxyadenosine + 2 L-methionine + 2 reduced [2Fe-2S]-[ferredoxin]
- LipB, Lipoate-protein ligase B (COG0321; EC 2.3.1.181): AZF00_RS15015 (WP_008251725.1, 225 aa)
  octanoyl-[ACP] + L-lysyl-[protein] = N(6)-octanoyl-L-lysyl-[protein] + holo-[ACP] + H(+)
Not found in this genome: LplA (COG0095)
